GDP-L-fucose biosynthesis via de novo pathway in Eurystomus gularis

Class: Nucleotide-sugar biosynthesis. Proteins placed by automatic annotation (unreviewed entries).

Sub-pathway: GDP-L-fucose from GDP-alpha-D-mannose
Step 1 of 2: GDP-mannose 4,6-dehydratase (EC 4.2.1.47). Genes: Gmds (EURGUL_R06116, A0A7L4DKV1)
  GDP-alpha-D-mannose = GDP-4-dehydro-alpha-D-rhamnose + H2O [RHEA:23820]
Step 2 of 2: GDP-L-fucose synthase (EC 1.1.1.271). Genes: Tsta3 (EURGUL_R13867, A0A7L4DQR5)
  GDP-beta-L-fucose + NADP(+) = GDP-4-dehydro-alpha-D-rhamnose + NADPH + H(+) [RHEA:18885]
